Organism: Kryptolebias marmoratus. Proteins placed by automatic annotation (unreviewed entries).

Sub-pathway: myo-inositol from D-glucose 6-phosphate
Step 1 of 2: inositol-3-phosphate synthase (EC 5.5.1.4). Genes: ENSKMAG00000013477.1 (A0A3Q3B2B5)
  D-glucose 6-phosphate = 1D-myo-inositol 3-phosphate [RHEA:10716]
Step 2 of 2: inositol-phosphate phosphatase (EC 3.1.3.25). Genes: ENSKMAG00000017940.1 (A0A3Q3B5A9)
  a myo-inositol phosphate + H2O = myo-inositol + phosphate [RHEA:24056]
Step 2 of 2: inositol-phosphate phosphatase (EC 3.1.3.25); D-galactose 1-phosphate phosphatase (EC 3.1.3.94). Genes: ENSKMAG00000017923.1 (A0A3Q3B3X2), ENSKMAG00000019433.1 (A0A3Q3GSW5)
  a myo-inositol phosphate + H2O = myo-inositol + phosphate [RHEA:24056]
  1D-myo-inositol 4-phosphate + H2O = myo-inositol + phosphate [RHEA:30735]
  glycerol 2-phosphate + H2O = glycerol + phosphate [RHEA:13105]
  1D-myo-inositol 1-phosphate + H2O = myo-inositol + phosphate [RHEA:27670]
  alpha-D-glucose 1-phosphate + H2O = D-glucose + phosphate [RHEA:19933]
  1D-myo-inositol 2-phosphate + H2O = myo-inositol + phosphate [RHEA:44152]
  1D-myo-inositol 3-phosphate + H2O = myo-inositol + phosphate [RHEA:30739]
  1D-myo-inositol 6-phosphate + H2O = myo-inositol + phosphate [RHEA:44160]
  1D-myo-inositol 5-phosphate + H2O = myo-inositol + phosphate [RHEA:44156]
  adenosine 2'-phosphate + H2O = adenosine + phosphate [RHEA:37343]
  alpha-D-galactose 1-phosphate + H2O = D-galactose + phosphate [RHEA:29315]
  beta-D-fructose 1-phosphate + H2O = D-fructose + phosphate [RHEA:35603]
  D-glucose 6-phosphate + H2O = D-glucose + phosphate [RHEA:16689]
  scyllo-inositol 1-phosphate + H2O = scyllo-inositol + phosphate [RHEA:82131]
Step 2 of 2: inositol-phosphate phosphatase (EC 3.1.3.25); D-galactose 1-phosphate phosphatase (EC 3.1.3.94). Genes: ENSKMAG00000019433.1 (A0A3Q3B9F9)
  a myo-inositol phosphate + H2O = myo-inositol + phosphate [RHEA:24056]
  1D-myo-inositol 3-phosphate + H2O = myo-inositol + phosphate [RHEA:30739]
  1D-myo-inositol 5-phosphate + H2O = myo-inositol + phosphate [RHEA:44156]
  alpha-D-galactose 1-phosphate + H2O = D-galactose + phosphate [RHEA:29315]
  alpha-D-glucose 1-phosphate + H2O = D-glucose + phosphate [RHEA:19933]
  1D-myo-inositol 4-phosphate + H2O = myo-inositol + phosphate [RHEA:30735]
  glycerol 2-phosphate + H2O = glycerol + phosphate [RHEA:13105]
  1D-myo-inositol 6-phosphate + H2O = myo-inositol + phosphate [RHEA:44160]
  1D-myo-inositol 1-phosphate + H2O = myo-inositol + phosphate [RHEA:27670]
  1D-myo-inositol 2-phosphate + H2O = myo-inositol + phosphate [RHEA:44152]
  adenosine 2'-phosphate + H2O = adenosine + phosphate [RHEA:37343]
  scyllo-inositol 1-phosphate + H2O = scyllo-inositol + phosphate [RHEA:82131]
  D-glucose 6-phosphate + H2O = D-glucose + phosphate [RHEA:16689]
  beta-D-fructose 1-phosphate + H2O = D-fructose + phosphate [RHEA:35603]

Pathway: myo-inositol biosynthesis (polyol metabolism) in Kryptolebias marmoratus.
